EMBL GEMs Rhodococcus marinonascens NBRC 14363: Fatty Acid Metabolism
Organism: Rhodococcus marinonascens NBRC 14363
11 reactions and 7 genes.
The model file names no subsystems; reactions are grouped by the subsystem or pathway that their identifiers have in BiGG, VMH, KEGG or MetaCyc, so a group may be only a fragment of its pathway.

- H+ + Nicotinamide adenine dinucleotide phosphate - reduced + O2 + Palmitoyl-CoA (n-C16:0CoA) => 2 H2O + Hexadecenoyl-CoA (n-C16:1CoA) + Nicotinamide adenine dinucleotide phosphate in the cytosol. Palmitoyl CoA desaturase  n C160CoA   n C161CoA (EC 1.14.19.1), encoded by WP_072687921.1.
- H+ + Nicotinamide adenine dinucleotide phosphate - reduced + O2 + Stearoyl-CoA (n-C18:0CoA) => 2 H2O + Nicotinamide adenine dinucleotide phosphate + Octadecenoyl-CoA (n-C18:1CoA) in the cytosol. Stearoyl CoA desaturase  n C180CoA   n C181CoA (EC 1.14.19.1), encoded by WP_072691430.1.
- ATP + 9 Coenzyme A + 7 Flavin adenine dinucleotide oxidized + 8 H2O + 8 Nicotinamide adenine dinucleotide + Octadecenoate (n-C18:1) => 9 Acetyl-CoA + AMP + 7 Flavin adenine dinucleotide reduced + 8 H+ + 8 Nicotinamide adenine dinucleotide - reduced + Diphosphate in the cytosol. FAO10, encoded by WP_072687378.1 and WP_072690685.1 and WP_072691545.1 and WP_072691546.1.
- ATP + 8 Coenzyme A + 6 Flavin adenine dinucleotide oxidized + 7 H2O + Hexadecenoate (n-C16:1) + 7 Nicotinamide adenine dinucleotide => 8 Acetyl-CoA + AMP + 6 Flavin adenine dinucleotide reduced + 7 H+ + 7 Nicotinamide adenine dinucleotide - reduced + Diphosphate in the cytosol. FAO11, encoded by WP_072687378.1 and WP_072690685.1 and WP_072691545.1 and WP_072691546.1.
- Dodecanoate (n-C12:0) + 3 H+ + Malonyl-CoA + 2 Nicotinamide adenine dinucleotide phosphate - reduced => CO2 + Coenzyme A + H2O + 2 Nicotinamide adenine dinucleotide phosphate + Tetradecanoate (n-C14:0) in the cytosol. Fatty acid synthase  n C140 (EC 2.3.1.85), encoded by WP_072688931.1.
- ATP + 7 Coenzyme A + 6 Flavin adenine dinucleotide oxidized + 6 H2O + 6 Nicotinamide adenine dinucleotide + Tetradecanoate (n-C14:0) => 7 Acetyl-CoA + AMP + 6 Flavin adenine dinucleotide reduced + 6 H+ + 6 Nicotinamide adenine dinucleotide - reduced + Diphosphate in the cytosol. Fatty acid oxidation (tetradecanoate), encoded by WP_072687378.1 and WP_072690685.1 and WP_072691545.1 and WP_072691546.1.
- H2O + Phosphatidylethanolamine (dihexadecanoyl, n-C16:0) => 2-Acyl-sn-glycero-3-phosphoethanolamine (n-C16:0) + H+ + Hexadecanoate (n-C16:0) in the cytosol. PLIPA1E160 (EC 3.1.1.32), no gene assigned.
- ATP + 8 Coenzyme A + 7 Flavin adenine dinucleotide oxidized + 7 H2O + Hexadecanoate (n-C16:0) + 7 Nicotinamide adenine dinucleotide => 8 Acetyl-CoA + AMP + 7 Flavin adenine dinucleotide reduced + 7 H+ + 7 Nicotinamide adenine dinucleotide - reduced + Diphosphate in the cytosol. Fatty acid oxidation (n-C16:0), encoded by WP_072687378.1 and WP_072690685.1 and WP_072691545.1 and WP_072691546.1.
- H2O + Phosphatidylethanolamine (dioctadecanoyl, n-C18:0) => 2-Acyl-sn-glycero-3-phosphoethanolamine (n-C18:0) + H+ + Octadecanoate (n-C18:0) in the cytosol. PLIPA1E180 (EC 3.1.1.32), no gene assigned.
- ATP + 9 Coenzyme A + 8 Flavin adenine dinucleotide oxidized + 8 H2O + 8 Nicotinamide adenine dinucleotide + Octadecanoate (n-C18:0) => 9 Acetyl-CoA + AMP + 8 Flavin adenine dinucleotide reduced + 8 H+ + 8 Nicotinamide adenine dinucleotide - reduced + Diphosphate in the cytosol. Fatty acid oxidation (octadecanoate), encoded by WP_072687378.1 and WP_072690685.1 and WP_072691545.1 and WP_072691546.1.
- 3 H+ + Malonyl-CoA + 2 Nicotinamide adenine dinucleotide phosphate - reduced + Octadecanoate (n-C18:0) => CO2 + Coenzyme A + H2O + 2 Nicotinamide adenine dinucleotide phosphate + Arachidic acid in the cytosol. FAS200, no gene assigned.

Genes: WP_072687921.1, WP_072691430.1, WP_072687378.1, WP_072690685.1, WP_072691545.1, WP_072691546.1, WP_072688931.1